Organism: Magnolia biondii
Source: MapMan bin assignment (PLAZA 5.0)

Genes assigned to this bin (2):
- MBI01_g35857_MAGBIO
- MBI05_g28374_MAGBIO

MapMan bin: Protein translocation > endoplasmic reticulum > co-translational insertion system > Sec61 subcomplex > subunit alpha
Identifier: 23.3.1.3.1
Parent bin: Protein translocation > endoplasmic reticulum > co-translational insertion system > Sec61 subcomplex
